L-isoleucine biosynthesis in Gemmobacter caeni

Class: Amino-acid biosynthesis. Proteins placed by automatic annotation (unreviewed entries).

Sub-pathway: 2-oxobutanoate from L-threonine
Step 1 of 1: threonine ammonia-lyase (EC 4.3.1.19). Genes: ilvA (C8N34_11277, A0A2T6AUU0)
  L-threonine = 2-oxobutanoate + NH4(+) [RHEA:22108]

Sub-pathway: 2-oxobutanoate from pyruvate
Step 1 of 3: (R)-citramalate synthase (EC 2.3.3.21). Genes: C8N34_109199 (A0A2T6AY20)
  pyruvate + acetyl-CoA + H2O = (3R)-citramalate + CoA + H(+) [RHEA:19045]

Sub-pathway: L-isoleucine from 2-oxobutanoate
Step 1 of 4: acetolactate synthase (EC 2.2.1.6). Genes: C8N34_10975 (A0A2T6AXN5), C8N34_10976 (A0A2T6AXP7)
  2 pyruvate + H(+) = (2S)-2-acetolactate + CO2 [RHEA:25249]
Step 2 of 4: ketol-acid reductoisomerase (NADP(+)) (EC 1.1.1.86); ketol-acid reductoisomerase [NAD(P)(+)] (EC 1.1.1.383). Genes: ilvC (C8N34_101405, A0A2T6BBP9)
  (2R)-2,3-dihydroxy-3-methylbutanoate + NADP(+) = (2S)-2-acetolactate + NADPH + H(+) [RHEA:22068]
  (2R,3R)-2,3-dihydroxy-3-methylpentanoate + NADP(+) = (S)-2-ethyl-2-hydroxy-3-oxobutanoate + NADPH + H(+) [RHEA:13493]
Step 4 of 4: branched-chain-amino-acid transaminase (EC 2.6.1.42). Genes: ilvE (C8N34_104199, A0A2T6B4U1)
  L-isoleucine + 2-oxoglutarate = (S)-3-methyl-2-oxopentanoate + L-glutamate [RHEA:24801]
  L-valine + 2-oxoglutarate = 3-methyl-2-oxobutanoate + L-glutamate [RHEA:24813]
  L-leucine + 2-oxoglutarate = 4-methyl-2-oxopentanoate + L-glutamate [RHEA:18321]
